Organism: Populus trichocarpa
Source: PlantRegMap
Method: promoter motif matches that lie in conserved elements or pass the FunTFBS conservation filter

Targets with a functional binding site (FunTFBS) (7):
Potri.001G135900 Potri.003G021600 Potri.008G216800 Potri.010G014000 Potri.010G014100 Potri.016G072800 Potri.019G026900

Targets with a motif in a conserved element (41):
Potri.014G124000, Potri.002G124400, Potri.005G021700, Potri.002G039100, Potri.016G078600, Potri.005G223200, Potri.002G094400, Potri.006G102600, Potri.002G028800, Potri.009G094700, Potri.013G135900, Potri.006G131300, Potri.001G101600, Potri.007G006400, Potri.001G120500, Potri.003G012500, Potri.014G006500, Potri.012G065200, Potri.014G178200, Potri.008G014900, Potri.014G048000, Potri.016G055700, Potri.009G127500, Potri.005G165100, Potri.008G088100,
Potri.016G086200, Potri.016G058000, Potri.014G008500, Potri.004G179200, Potri.006G278900, Potri.009G037300, Potri.004G135400, Potri.016G105000, Potri.012G088000, Potri.T060400, Potri.019G012100, Potri.012G090700, Potri.T157900, Potri.005G141100, Potri.002G119700, Potri.008G175600

Regulon: Potri.007G138800 targets
